Organism: Aegilops tauschii
Source: MapMan bin assignment (PLAZA 5.0)

Centromere assembly maintenance (9):
AET5Gv21119700 AET2Gv20621700 AET2Gv20768000 AET5Gv20928700 AET5Gv20595900 AET1Gv20727100 AET1Gv20748400 AET1Gv20597900 AET6Gv20888200

Kinetochore proteins (10):
AET2Gv20712200, AET7Gv21263500, AET3Gv20547200, AET3Gv21238500, AET5Gv21123700, AET6Gv20595100, AET1Gv20063800, AET5Gv21114200, AET6Gv20254800, AET6Gv20302900

Microtubule destabilizing motor protein (3):
AET1Gv20249000, AET3Gv20453100, AET3Gv20554400

MapMan bin: Cell cycle organisation > mitosis and meiosis > chromosome segregation
Identifier: 13.3.2
Parent bin: Cell cycle organisation > mitosis and meiosis
Child terms with annotated genes: Cell cycle organisation > mitosis and meiosis > chromosome segregation > centromere assembly and maintenance (9); Cell cycle organisation > mitosis and meiosis > chromosome segregation > kinetochore proteins (10); Cell cycle organisation > mitosis and meiosis > chromosome segregation > microtubule destabilizing motor protein (Kinesin-13) (3)
